Organism: Petunia axillaris
Source: MapMan bin assignment (PLAZA 5.0)

Classical (1):
Peaxi162Scf00268g01426

Subgroup 2 (1):
Peaxi162Scf01284g00017

Subgroup 3 (1):
Peaxi162Scf00171g00918

Atypical (5):
Peaxi162Scf00063g00310, Peaxi162Scf00156g00112, Peaxi162Scf00253g00723, Peaxi162Scf00344g01012, Peaxi162Scf01333g00139

MapMan bin: Protein modification > phosphorylation > protein tyrosine phosphatase (PTP) superfamily
Identifier: 18.4.24
Parent bin: Protein modification > phosphorylation
Child terms with annotated genes: Protein modification > phosphorylation > protein tyrosine phosphatase (PTP) superfamily > classical PTP phosphatase (1); Protein modification > phosphorylation > protein tyrosine phosphatase (PTP) superfamily > PTP phosphatase (LMW) (1); Protein modification > phosphorylation > protein tyrosine phosphatase (PTP) superfamily > PTP phosphatase (SSU72) (1); Protein modification > phosphorylation > protein tyrosine phosphatase (PTP) superfamily > atypical PTP phosphatase (PFA-DSP) (5)
